Organism: Tripterygium wilfordii
Source: MapMan bin assignment (PLAZA 5.0)

Genes assigned to this bin (1):
- TWI79G1274

MapMan bin: RNA processing > mRNA silencing > transacting siRNA pathway > regulatory protein (CLSY3/4)
Identifier: 16.9.1.2
Parent bin: RNA processing > mRNA silencing > transacting siRNA pathway
